Organism: Dictyostelium discoideum

Inferred computationally, by protein orthology, from the curated human pathway; names of forms and residue numbers follow that pathway's proteins.

Steps, following the curated links (steps without a link are placed after those that make their inputs):

(1) RIPK1 is phosphorylated
RIPK1:RIPK3 + ATP → p-S-RIPK1:RIPK3 + ADP
Location: cytosol
Catalyst: RIPK1:RIPK3, protein serine/threonine kinase activity (active unit: Homologues of RIPK1) (EC 2.7.11.-)
Inhibitors (-): RIPK1:RIPK3:sorafenib, ponatinib, pazopanib
Where:
  RIPK1:RIPK3 = complex of Homologues of RIPK1, Homologues of RIPK3
  Homologues of RIPK1 = any of RIPK1 (arkA), RIPK1 (drkD), RIPK1 (DDB_G0278535)
  Homologues of RIPK3 = any of RIPK3 (splA), RIPK3 (splB), RIPK3 (DDB_G0267566), RIPK3 (kinX), RIPK3 (DDB_G0291516), RIPK3 (DDB_G0291664), RIPK3 (DDB_G0290621), RIPK3 (DDB_G0290471), RIPK3 (kinY), RIPK3 (DDB_G0288147), RIPK3 (7tmk1), RIPK3 (phg2), RIPK3 (DDB_G0283397), RIPK3 (DDB_G0282963), RIPK3 (DDB_G0282895), RIPK3 (drkC), RIPK3 (DDB_G0280461), RIPK3 (roco6), RIPK3 (zak2), RIPK3 (DDB_G0272254), RIPK3 (DDB_G0272092), RIPK3 (gefX), RIPK3 (roco7), RIPK3 (DDB_G0267686), RIPK3 (roco11), RIPK3 (roco4), RIPK3 (zakA), RIPK3 (DDB_G0275165), RIPK3 (spkA-1), RIPK3 (qkgA-1)
  p-S-RIPK1:RIPK3 = complex of Homologues of p-S166-RIPK1, Homologues of RIPK3
  Homologues of p-S166-RIPK1 = any of p-S166-RIPK1 (arkA), p-S166-RIPK1 (drkD), p-S166-RIPK1 (DDB_G0278535)
  p-S166-RIPK1 (arkA): with O-phospho-L-serine at 166
  p-S166-RIPK1 (drkD): with O-phospho-L-serine at 166
  p-S166-RIPK1 (DDB_G0278535): with O-phospho-L-serine at 166
  RIPK1:RIPK3:sorafenib, ponatinib, pazopanib = complex of sorafenib, ponatinib, RIPK1:RIPK3
  sorafenib, ponatinib = any of AP24534, sorafenib, GW 78603
  AP24534 = ponatinib [Guide to Pharmacology:5890]
  sorafenib = sorafenib [Guide to Pharmacology:5711]
  GW 78603 = pazopanib [Guide to Pharmacology:5698]
PMID: 25801024, 29464983, 25996294, 28661484, 19524513, 11101870, 25801023, 19524512, 18408713, 30420664, 24059293, 26344099, 32269263, 30146158, 30988283, 11734559
Followed by: step 3

(2) RIPK3 is phosphorylated
p-S-RIPK1:RIPK3 + 2 ATP → p-S166-RIPK1:p-S199,227-RIPK3 + 2 ADP
Location: cytosol
Catalyst: RIPK1:RIPK3, protein serine/threonine kinase activity (active unit: Homologues of RIPK1) (EC 2.7.11.-)
Inhibitors (-): RIPK1:RIPK3:sorafenib, ponatinib, pazopanib
Where:
  p-S166-RIPK1:p-S199,227-RIPK3 = complex of Homologues of p-S166-RIPK1, Homologues of p-S199,227-RIPK3
  Homologues of p-S199,227-RIPK3 = any of p-S199,227-RIPK3 (splA), p-S199,227-RIPK3 (splB), p-S199,227-RIPK3 (DDB_G0267566), p-S199,227-RIPK3 (kinX), p-S199,227-RIPK3 (DDB_G0291516), p-S199,227-RIPK3 (DDB_G0291664), p-S199,227-RIPK3 (DDB_G0290621), p-S199,227-RIPK3 (DDB_G0290471), p-S199,227-RIPK3 (kinY), p-S199,227-RIPK3 (DDB_G0288147), p-S199,227-RIPK3 (7tmk1), p-S199,227-RIPK3 (phg2), p-S199,227-RIPK3 (DDB_G0283397), p-S199,227-RIPK3 (DDB_G0282963), p-S199,227-RIPK3 (DDB_G0282895), p-S199,227-RIPK3 (drkC), p-S199,227-RIPK3 (DDB_G0280461), p-S199,227-RIPK3 (roco6), p-S199,227-RIPK3 (zak2), p-S199,227-RIPK3 (DDB_G0272254), p-S199,227-RIPK3 (DDB_G0272092), p-S199,227-RIPK3 (gefX), p-S199,227-RIPK3 (roco7), p-S199,227-RIPK3 (DDB_G0267686), p-S199,227-RIPK3 (roco11), p-S199,227-RIPK3 (roco4), p-S199,227-RIPK3 (zakA), p-S199,227-RIPK3 (DDB_G0275165), p-S199,227-RIPK3 (spkA-1), p-S199,227-RIPK3 (qkgA-1)
  p-S199,227-RIPK3 (splA): with O-phospho-L-serine at 199, O-phospho-L-serine at 227
  p-S199,227-RIPK3 (splB): with O-phospho-L-serine at 199, O-phospho-L-serine at 227
  p-S199,227-RIPK3 (DDB_G0267566): with O-phospho-L-serine at 199, O-phospho-L-serine at 227
  p-S199,227-RIPK3 (kinX): with O-phospho-L-serine at 199, O-phospho-L-serine at 227
  p-S199,227-RIPK3 (DDB_G0291516): with O-phospho-L-serine at 199, O-phospho-L-serine at 227
  p-S199,227-RIPK3 (DDB_G0291664): with O-phospho-L-serine at 199, O-phospho-L-serine at 227
  p-S199,227-RIPK3 (DDB_G0290621): with O-phospho-L-serine at 199, O-phospho-L-serine at 227
  p-S199,227-RIPK3 (DDB_G0290471): with O-phospho-L-serine at 199, O-phospho-L-serine at 227
  p-S199,227-RIPK3 (kinY): with O-phospho-L-serine at 199, O-phospho-L-serine at 227
  p-S199,227-RIPK3 (DDB_G0288147): with O-phospho-L-serine at 199, O-phospho-L-serine at 227
  p-S199,227-RIPK3 (7tmk1): with O-phospho-L-serine at 199, O-phospho-L-serine at 227
  p-S199,227-RIPK3 (phg2): with O-phospho-L-serine at 199, O-phospho-L-serine at 227
  p-S199,227-RIPK3 (DDB_G0283397): with O-phospho-L-serine at 199, O-phospho-L-serine at 227
  p-S199,227-RIPK3 (DDB_G0282963): with O-phospho-L-serine at 199, O-phospho-L-serine at 227
  p-S199,227-RIPK3 (DDB_G0282895): with O-phospho-L-serine at 199, O-phospho-L-serine at 227
  p-S199,227-RIPK3 (drkC): with O-phospho-L-serine at 199, O-phospho-L-serine at 227
  p-S199,227-RIPK3 (DDB_G0280461): with O-phospho-L-serine at 199, O-phospho-L-serine at 227
  p-S199,227-RIPK3 (roco6): with O-phospho-L-serine at 199, O-phospho-L-serine at 227
  p-S199,227-RIPK3 (zak2): with O-phospho-L-serine at 199, O-phospho-L-serine at 227
  p-S199,227-RIPK3 (DDB_G0272254): with O-phospho-L-serine at 199, O-phospho-L-serine at 227
  p-S199,227-RIPK3 (DDB_G0272092): with O-phospho-L-serine at 199, O-phospho-L-serine at 227
  p-S199,227-RIPK3 (gefX): with O-phospho-L-serine at 199, O-phospho-L-serine at 227
  p-S199,227-RIPK3 (roco7): with O-phospho-L-serine at 199, O-phospho-L-serine at 227
  p-S199,227-RIPK3 (DDB_G0267686): with O-phospho-L-serine at 199, O-phospho-L-serine at 227
  p-S199,227-RIPK3 (roco11): with O-phospho-L-serine at 199, O-phospho-L-serine at 227
  p-S199,227-RIPK3 (roco4): with O-phospho-L-serine at 199, O-phospho-L-serine at 227
  p-S199,227-RIPK3 (zakA): with O-phospho-L-serine at 199, O-phospho-L-serine at 227
  p-S199,227-RIPK3 (DDB_G0275165): with O-phospho-L-serine at 199, O-phospho-L-serine at 227
  p-S199,227-RIPK3 (spkA-1): with O-phospho-L-serine at 199, O-phospho-L-serine at 227
  p-S199,227-RIPK3 (qkgA-1): with O-phospho-L-serine at 199, O-phospho-L-serine at 227
PMID: 29464983, 30131368, 24902904, 25996294, 28661484, 19524513, 11101870, 24557836, 19524512, 25459880, 18408713, 24902899, 23612963, 29681455, 24059293, 11734559, 22265413
Followed by: step 3, step 4

(3) RIPK1:RIPK3 oligomerizes to form amyloid-like fibrils
p-S166-RIPK1:p-S199,227-RIPK3 → p-S-RIPK1:p-S199,227-RIPK3 oligomer
Location: cytosol
PMID: 24902904, 30131368, 24902899, 22817896, 29681455
Followed by: step 4

(4) RIPK1:RIPK3 oligomer binds MLKL
p-S-RIPK1:p-S199,227-RIPK3 oligomer + 4 MLKL (DDB_G0271682) → (RIPK1:RIPK3)oligomer:4xMLKL
Location: cytosol
Where:
  (RIPK1:RIPK3)oligomer:4xMLKL = complex of p-S-RIPK1:p-S199,227-RIPK3 oligomer, 4 MLKL (DDB_G0271682)
PMID: 26868910, 24813885, 24366341, 29445128, 24316671, 32234780, 27999433, 22421439, 32561735, 30509860, 25220470, 24434512, 32561730, 31712266, 24095729, 23835476, 29930286, 24703947, 24012422, 31553902, 25288762, 26024392, 23612963, 22265413
Followed by: step 5

(5) RIPK3 phosphorylates MLKL
(RIPK1:RIPK3)oligomer:4xMLKL + 8 ATP → (p-S-RIPK1:p-S199,227-RIPK3) oligomer:4xp-T357,S358-MLKL + 8 ADP
Location: cytosol
Catalyst: (RIPK1:RIPK3)oligomer:4xMLKL, protein serine/threonine kinase activity (active unit: Homologues of p-S199,227-RIPK3) (EC 2.7.11.-)
Where:
  (p-S-RIPK1:p-S199,227-RIPK3) oligomer:4xp-T357,S358-MLKL = complex of p-S-RIPK1:p-S199,227-RIPK3 oligomer, 4 p-T357,S358-MLKL (DDB_G0271682)
  p-T357,S358-MLKL (DDB_G0271682): with O-phospho-L-serine at 358, O-phospho-L-threonine at 357
PMID: 26283547, 29445128, 24366341, 24316671, 32234780, 27999433, 22421439, 32561735, 30509860, 32561730, 31712266, 23835476, 29930286, 24703947, 24012422, 31553902, 26024392, 23612963, 22265413

(6) MLKL binds PIPs
PIPs [plasma membrane] + p-S-RIPK1:p-S199,227-RIPK3:p-T357,S358-MLKL oligomer [cytosol] → RIP1:RIP3:MLKL oligomer:PIPs [plasma membrane]
Inhibitors (-): p-S-RIPK1:p-S199,227-RIPK3:p-T357,S358-MLKL oligomer:PDCD6IP:SDCBP [cytosol]
Where:
  PIPs = any of PIP3, PIP2, PI4P
  PIP3 = 1-phosphatidyl-1D-myo-inositol 3,4,5-trisphosphate(7-)
  PIP2 = 1-phosphatidyl-1D-myo-inositol 4,5-bisphosphate(5-)
  PI4P = 1-phosphatidyl-1D-myo-inositol 4-phosphate
  p-S-RIPK1:p-S199,227-RIPK3:p-T357,S358-MLKL oligomer = complex of p-S-RIPK1:p-S199,227-RIPK3 oligomer, p-T357,S358-MLKL oligomer
  RIP1:RIP3:MLKL oligomer:PIPs = complex of PIPs, p-S-RIPK1:p-S199,227-RIPK3:p-T357,S358-MLKL oligomer
  p-S-RIPK1:p-S199,227-RIPK3:p-T357,S358-MLKL oligomer:PDCD6IP:SDCBP = complex of alxA, Ghost homologue of SDCBP, p-S-RIPK1:p-S199,227-RIPK3:p-T357,S358-MLKL oligomer
PMID: 28666573, 31138766, 24813885, 26853145, 28650960, 24316671, 24703947, 28388412, 25220470

Genes (sub-pathways included) (35): 7tmk1, DDB_G0267566, DDB_G0267686, DDB_G0271682, DDB_G0272092, DDB_G0272254, DDB_G0275165, DDB_G0278535, DDB_G0280461, DDB_G0282895, DDB_G0282963, DDB_G0283397, DDB_G0288147, DDB_G0290471, DDB_G0290621, DDB_G0291516, DDB_G0291664, alxA, arkA, drkC, drkD, gefX, kinX, kinY, phg2, qkgA-1, roco11, roco4, roco6, roco7, spkA-1, splA, splB, zak2, zakA

These steps make up the pathway: RIPK1-mediated regulated necrosis
Reactome R-DDI-5213460; GO: necroptotic process (GO:0070266)

Part of: Regulated Necrosis
Contains the pathways:
- Regulation of necroptotic cell death

PMID: 12181749, 32234780, 27999433, 11101870, 21737330, 17644308, 24557836, 19524512, 34999730, 10521396, 31712266, 23410748, 31553902, 29681455, 24452471, 24773756, 24507727, 28666573, 29445128, 22123964, 16408008, 22421439, 24098568, 32561735, 19524513, 30509860, 10969767, 32561730, 34750357, 24703947, 24012422, 18408713, 23612963, 24059293, 19498109, 22265413